Lipid IV(A) biosynthesis in Chryseobacterium taeanense

Class: Glycolipid biosynthesis. Proteins placed by automatic annotation (unreviewed entries).

Sub-pathway: lipid IV(A) from (3R)-3-hydroxytetradecanoyl-[acyl-carrier-protein] and UDP-N-acetyl-alpha-D-glucosamine
Step 2 of 6: UDP-3-O-acyl-N-acetylglucosamine deacetylase (EC 3.5.1.108); 3-hydroxyacyl-[acyl-carrier-protein] dehydratase (EC 4.2.1.59). Genes: lpxC (SAMN05421846_101533, A0A1G8EE22)
  a UDP-3-O-[(3R)-3-hydroxyacyl]-N-acetyl-alpha-D-glucosamine + H2O = a UDP-3-O-[(3R)-3-hydroxyacyl]-alpha-D-glucosamine + acetate [RHEA:67816]
  a (3R)-hydroxyacyl-[ACP] = a (2E)-enoyl-[ACP] + H2O [RHEA:13097]
Step 6 of 6: tetraacyldisaccharide 4'-kinase (EC 2.7.1.130). Genes: lpxK (SAMN05421846_101195, A0A1G8DJ18)
  a lipid A disaccharide + ATP = a lipid IVA + ADP + H(+) [RHEA:67840]
